sulfur oxidation I (aerobic) in Minicystis rosea
Subsystem of Minicystis-rosea (paromita98/RECONSTRUCTION-OF-GENOME-SCALE-METABOLIC-MODEL), a genome-scale metabolic model of Minicystis rosea. It holds 3 reactions.

1. Sulfur:oxygen oxidoreductase, EC 1.13.11.18
   H2O + O2 + S => H+ + Sulfite  (cytosol)

2. S-sulfanylglutathione:oxygen oxidoreductase, EC 1.13.11.18
   H2O + O2 + S-Sulfanylglutathione => 2 H+ + GSH + Sulfite  (cytosol)

3. R08677, EC 1.13.11.18
   H+ + GSH + S <=> S-Sulfanylglutathione  (cytosol)